A KEGG organism pathway
Organism: Anopheles maculipalpis (Eukaryotes > Animals > Insects > Diptera)
Derived from the reference map by orthology, which does not show that the pathway is active here.
Only part of this genome's gene assignments is listed here.

Interactions and regulation (reference wiring, genes placed by orthology):
* usp/126567894 [NR1H1] induces expression of Dronc and br.
* br induces expression of Dronc and 126559360 [CASP7] group (126559360 [CASP7], 126560773 [CASP7], 126562693 [CASP7], 126565019 [CASP7], 126567400 [CASP7]).
* Dronc activates 126559360 [CASP7] group.
* 126559360 [CASP7] group inhibits bic, eIF5 and Parp1.
* 126568159 [CASP8] activates 126559360 [CASP7] group.
* Egfr activates Ras85D.
* Ras85D activates 126561740 [BRAF].
* 126561740 [BRAF] activates rl.
* Traf4 activates Ask1.
* Ask1 indirectly activates 126564780 [JNK]/126564819 [JNK].
* 126564780 [JNK]/126564819 [JNK] activates Jra and kay by phosphorylation.
* kay induces expression of puc.
* puc inhibits 126564780 [JNK]/126564819 [JNK].
* Jra induces expression of puc.
* mei-41 activates 126566703 [TP63].
* egr activates wgn.
* wgn activates Traf6.
* 126556822 [MAP2K7] activates 126564780 [JNK]/126564819 [JNK] by phosphorylation.

Genes:
* bic (126563171): nascent polypeptide-associated complex subunit beta [K01527]
* br (126557382): broad-complex core protein [K02174]
* 126568420: Bcl-2-related ovarian killer protein [K02561]
* Traf6 (126558299): TNF receptor-associated factor 3 [K03175; EC 2.3.2.27]
* eIF5 (126568196): translation initiation factor 5 [K03262]
* Egfr (126563823): epidermal growth factor receptor isoform X1 [K04361; EC 2.7.10.1]
* 126561740: raf homolog serine/threonine-protein kinase Raf isoform X1 [K04365; EC 2.7.11.1]
* rl (126564810): mitogen-activated protein kinase 1 [K04371; EC 2.7.11.24]
* 126559360: caspase-like [K04397; EC 3.4.22.60]
* 126560773: caspase-like [K04397; EC 3.4.22.60]
* 126562693: caspase-1-like [K04397; EC 3.4.22.60]
* 126565019: caspase-like [K04397; EC 3.4.22.60]
* 126567400: caspase-1-like [K04397; EC 3.4.22.60]
* 126568159: caspase-8 [K04398; EC 3.4.22.61]
* Ask1 (126564858): mitogen-activated protein kinase kinase kinase 15 [K04426; EC 2.7.11.25]
* 126556822: dual specificity mitogen-activated protein kinase kinase hemipterous-like [K04431; EC 2.7.12.2]
* 126564780: stress-activated protein kinase JNK isoform X1 [K04440; EC 2.7.11.24]
* 126564819: stress-activated protein kinase JNK-like [K04440; EC 2.7.11.24]
* Jra (126562612): transcription factor AP-1 [K04448]
* AIF (126564308): apoptosis-inducing factor 1 [K04727; EC 1.-.-.-]
* 126560937: translocator protein [K05770]
* Marf (126557172): mitofusin 2 [K06030; EC 3.6.5.-]
* mei-41 (126556570): serine/threonine-protein kinase ATR [K06640; EC 2.7.11.1]
* Ras85D (126559155): GTPase KRas [K07827]
* Miro (126564286): mitochondrial Rho GTPase 1 [K07870; EC 3.6.5.-]
* HtrA2 (126558041): serine protease HTRA2, mitochondrial [K08669; EC 3.4.21.108]
* 126565669: cytochrome c [K08738]
* wts (126556741): serine/threonine-protein kinase Warts [K08791; EC 2.7.11.1]
* 126556804: eukaryotic translation initiation factor 2-alpha kinase-like [K08860; EC 2.7.11.1]
* kay (126557122): fos-like antigen, invertebrate [K09031]
* Traf4 (126564607): TNF receptor-associated factor 4 [K09848]
* 126566703: uncharacterized protein LOC126566703 [K10149]
* Bruce (126559608): baculoviral IAP repeat-containing protein 6 [K10586; EC 2.3.2.23]
* usp (126557815): nuclear receptor subfamily 2 group B member 4 [K14030]
* 126567894: ecdysone receptor [K14034]
* egr (126563617): eiger [K16678]
* wgn (126559339): wengen [K16679]
* 126557378: scaffold protein salvador [K16686]
* Drp1 (126564181): dynamin-1-like protein [K17065; EC 3.6.5.5]
* Dronc (126562307): caspase Dronc [K20009; EC 3.4.22.-]
* puc (126558035): uncharacterized protein ZK757.2 [K20216; EC 3.1.3.16, 3.1.3.48]
* Parp1 (126556925): poly [ADP-ribose] polymerase [K24070; EC 2.4.2.30]

Name of this pathway: Apoptosis - fly - Anopheles maculipalpis
KEGG pathway amap04214
Class: Cellular Processes > Cell growth and death
